A KEGG organism pathway
Organism: Escherichia albertii (Prokaryotes > Bacteria > Enterobacteria > Escherichia)
Projected from a reference pathway through KEGG orthologs, so not all of it need apply to this organism.
Only part of this genome's gene assignments is listed here.

Reactions
* 1-Hydroxymethylnaphthalene => 1-Naphthaldehyde. 1-Hydroxymethylnaphthalene + NAD+ <=> 1-Naphthaldehyde + NADH + H+ (R06917, EC 1.1.1.1). Catalysed by S-(hydroxymethyl)glutathione dehydrogenase / alcohol dehydrogenase: adhC (EAKF1_ch1074); acetaldehyde dehydrogenase / alcohol dehydrogenase: adhE (EAKF1_ch0196); alcohol dehydrogenase, propanol-preferring: EAKF1_ch0021; alcohol dehydrogenase: adhB (EAKF1_ch2353).
* (2-Naphthyl)methanol => 2-Naphthaldehyde. (2-Naphthyl)methanol + NAD+ <=> 2-Naphthaldehyde + NADH + H+ (R06927, EC 1.1.1.1). Catalysed by S-(hydroxymethyl)glutathione dehydrogenase / alcohol dehydrogenase: adhC; acetaldehyde dehydrogenase / alcohol dehydrogenase: adhE; alcohol dehydrogenase, propanol-preferring: EAKF1_ch0021; alcohol dehydrogenase: adhB.

The pathway described above: Naphthalene degradation - Escherichia albertii
KEGG pathway eal00626
Class: Metabolism > Xenobiotics biodegradation and metabolism
